Organism: Olea europaea
Source: MapMan bin assignment (PLAZA 5.0)

Genes assigned to this bin (4):
Oeu009661.1, Oeu028040.2, Oeu037126.1, Oeu009281.1

MapMan bin: Lipid metabolism > fatty acid biosynthesis > acetyl-CoA generation > plastidial pyruvate kinase
Identifier: 5.1.2.1
Parent bin: Lipid metabolism > fatty acid biosynthesis > acetyl-CoA generation
